Photosystem II in Woronichinia naegeliana WA131

Genome GCA_025370055.1 (Cyanobacteriota); 24 of 26 orthologous groups present.

- PsbA, Photosystem II reaction center D1, PsbA (COG5716): KA717_14385 (UXE63670.1, 360 aa), KA717_21325 (UXE58586.1, 352 aa), KA717_31535 (UXE60142.1, 360 aa), KA717_35435 (UXE60733.1, 352 aa)
- PsbB, Photosystem II reaction center chlorophyll a-binding protein CP47, PsbB (COG5717): KA717_10470 (UXE63050.1, 508 aa)
- PsbC, Photosystem II reaction center chlorophyll a-binding protein CP43, PsbC (COG5718): KA717_35430 (UXE60732.1, 461 aa)
- PsbE, Photosystem II cytochrome b559 alpha subunit, PsbE (COG5720): KA717_05470 (UXE62267.1, 81 aa)
- PsbF, Photosystem II cytochrome b559 beta chain, PsbF (COG5721): KA717_05475 (UXE62268.1, 44 aa)
- PsbH, Photosystem II reaction center 10 kDa phosphoprotein, PsbH (COG5722): KA717_36375 (UXE60871.1, 64 aa)
- PsbI, Photosystem II reaction center protein I, PsbI, oxygen-evolving center (COG5723): KA717_17845 (UXE64194.1, 38 aa)
- PsbJ, Photosystem II reaction center protein J, PsbJ (COG5724): KA717_05485 (UXE62270.1, 39 aa)
- PsbK, Photosystem II reaction center protein K, PsbK (COG5725): KA717_07830 (UXE64589.1, 45 aa)
- PsbL, Photosystem II reaction center protein L, PsbL (COG5726): KA717_05480 (UXE62269.1, 39 aa)
- PsbM, Photosystem II reaction center protein M, PsbM (COG5727): KA717_14530 (UXE63690.1, 35 aa)
- PsbN, Photosystem II reaction center protein N, PsbN (COG5728): KA717_36380 (UXE60872.1, 43 aa)
- PsbO, Photosystem II reaction center Mn-stabilizing protein, PsbO (COG5729): KA717_23490 (UXE58946.1, 275 aa)
- PsbT, Photosystem II reaction center protein T, PsbT/Ycf8 (COG5731): KA717_10960 (UXE63131.1, 31 aa)
- PsbW, Photosystem II reaction center protein W, PsbW/Psb28/Ycf79 (COG5732): KA717_10910 (UXE63122.1, 111 aa), KA717_36170 (UXE60842.1, 79 aa)
- PsbX, Photosystem II reaction center protein X, PsbX (COG5733): KA717_26015 (UXE59305.1, 40 aa)
- PsbY, Photosystem II reaction center protein Y, PsbY (COG5734): KA717_15505 (UXE63829.1, 38 aa)
- PsbZ, Photosystem II reaction center protein Z, PsbZ/Ycf9 (COG5735): KA717_34035 (UXE60508.1, 62 aa)
- Psb27, Photosystem II reaction center 11 kD protein, Psb27 (COG5736): KA717_25170 (UXE59193.1, 133 aa)
- PsbU, Photosystem II 12 kDa extrinsic protein PsbU (COG5737): KA717_02770 (UXE64536.1, 116 aa), KA717_38240 (UXE61165.1, 136 aa)
- PsbV, Photosystem II cytochrome c550, PsbV (COG5738): KA717_08355 (UXE64596.1, 160 aa)
- PsbQ, Photosystem II oxygen-evolving enhancer PsbQ/CyanoQ (COG5739): KA717_22275 (UXE58740.1, 148 aa)
- THF1, Photosystem II biogenesis protein Psb29 (thylakoid formation protein THF1) (COG5740): KA717_18600 (UXE64309.1, 234 aa)
- Ycf12, Photosystem II subunit Psb30 (=Ycf12) (COG5741): KA717_24330 (UXE59065.1, 39 aa)
Not found in this genome: PsbD (COG5719), PsbP (COG5730)
